RNA processing > pre-mRNA splicing > spliceosome assembly and disassembly > RNA helicase activities > RNA helicase (Sub2)
Solanum lycopersicum, MapMan bin assignment (PLAZA 5.0)

Identifier: 16.2.7.1.1
Parent bin: RNA processing > pre-mRNA splicing > spliceosome assembly and disassembly > RNA helicase activities

Genes assigned to this bin (2):
- LOC101259772 (DEAD-box ATP-dependent RNA helicase 15)
- LOC101261336 (DEAD-box ATP-dependent RNA helicase 15)
